Predicted complex ASRGL1-IFI35-PIK3R6-SLC66A1LP and others
Organism: Homo sapiens
Complex Portal accession: CPX-14668

Components:
- SLC66A1LP (Putative uncharacterized protein SLC66A1LP, UniProt A1A4F0)
- IFI35 (Interferon-induced 35 kDa protein, UniProt P80217)
- PIK3R6 (Phosphoinositide 3-kinase regulatory subunit 6, UniProt Q5UE93)
- TRIM72 (Tripartite motif-containing protein 72, UniProt Q6ZMU5)
- ASRGL1 (Isoaspartyl peptidase/L-asparaginase, UniProt Q7L266)

hu.MAP: huMAP3_15096.1
Evidence: machine learning method evidence used in automatic assertion (ECO:0008004)